L-phenylalanine degradation in Paraburkholderia tuberum

Class: Amino-acid degradation. Proteins placed by automatic annotation (unreviewed entries).

Sub-pathway: acetoacetate and fumarate from L-phenylalanine
Step 4 of 6: homogentisate 1,2-dioxygenase (EC 1.13.11.5). Genes: hmgA (SAMN05445850_2157, A0A1H1EVM4)
  homogentisate + O2 = 4-maleylacetoacetate + H(+) [RHEA:15449]

Not placed at a step:
Other members. Genes: SAMN05445850_2158 (A0A1H1EVR0), SAMN05445850_4137 (A0A1H1J5B7)
